Pathway: Human T-cell leukemia virus 1 infection - Hylobates moloch (silvery gibbon)
KEGG pathway hmh05166
Organism: Hylobates moloch (silvery gibbon) (Eukaryotes > Animals > Mammals > Primates)
Projected from a reference pathway through KEGG orthologs, so not all of it need apply to this organism.
Class: Human Diseases > Infectious disease: viral

## Interactions and regulation (reference wiring, genes placed by orthology)
* MYC induces expression of CCND2.
* ITGAL/ITGB2 binds ICAM1.
* ICAM1 activates HRAS/KRAS/NRAS.
* HRAS/KRAS/NRAS activates MAP2K1/MAP2K2/116814342 [MAP2K2].
* MAP2K1/MAP2K2/116814342 [MAP2K2] activates MAPK1/MAPK3.
* ICAM1 binds ITGAL/ITGB2.
* CALR indirectly activates Calcium cation.
* Calcium cation activates PPP3CB group (PPP3CB, PPP3CC, PPP3CA, PPP3R2, PPP3R1).
* PPP3CB group activates NFATC1 group (NFATC1, NFATC2, NFATC3, NFATC4) by dephosphorylation.
* NFATC1 group induces expression of IL2.
* CANX indirectly activates Calcium cation.
* IL2RB/IL2RG activates JAK1/JAK3.
* JAK1/JAK3 activates STAT5B/116474862 [STAT5A] by phosphorylation.
* STAT5B/116474862 [STAT5A] induces expression of IL2.
* B2M binds 116459773 [MHC1] group (116459773 [MHC1], 116460053 [MHC1], 116460055 [MHC1], 116460058 [MHC1], 116460103 [MHC1]).
* FDPS/116460065 [FDPS]/116811113 [FDPS] indirectly activates HRAS/KRAS/NRAS.
* CDKN2B inhibits the complex of CDK4 + CCND1/CCND2/CCND3.
* The complex of CDK4 + CCND1/CCND2/CCND3 phosphorylates RB1.
* RB1 dissociates from E2F1/E2F2/E2F3.
* MAD1L1 activates the complex of BUB1B + MAD2L1 + BUB3.
* MAD2L1 inhibits CDC20/116475209 [CDC20].
* BUB1B inhibits JUN.
* JUN induces expression of MMP7.
* ANAPC1 group (ANAPC1, ANAPC2, CDC27, ANAPC4, ANAPC5, CDC16, ANAPC7, CDC23, ANAPC10, ANAPC11, CDC26, ANAPC13, ANAPC15, ANAPC16, 116457933 [APC10], 116458026 [APC13], 116810477 [APC15]) inhibits PTTG2/PTTG1/116813227 [PTTG] and 116463533 [CCNB2]/116463752 [CCNB2] by ubiquitination.
* PTTG2/PTTG1/116813227 [PTTG] inhibits ESPL1.
* ATM/ATR activates CHEK1/CHEK2 by phosphorylation.
* CHEK1/CHEK2 activates TP53 by phosphorylation.
* TP53 induces expression of CDKN1A.
* CDKN1A inhibits the complex of CCNA2 group (CCNA2, CCNA1, CCNE1, CCNE2) + CDK2.
* The complex of CCNA2 group + CDK2 phosphorylates RB1.
* 116458431 [CDKN2A] inhibits the complex of CDK4 + CCND1/CCND2/CCND3.
* IL1R1/IL1R2 indirectly activates MAP3K3.
* MAP3K3 activates the complex of IKBKB + IKBKG + CHUK by phosphorylation.
* The complex of IKBKB + IKBKG + CHUK phosphorylates NFKBIA.
* NFKBIA dissociates from NFKB1/RELA.
* NFKB1/RELA induces expression of IL2, IL2RA, IL15, IL15RA, IL6, CSF2, LTA, BCL2L1 and XIAP/116479588 [XIAP].
* PIK3R1 group (PIK3R1, PIK3R3, PIK3R2, PIK3CB, PIK3CA, PIK3CD) activates Phosphatidylinositol-3,4,5-trisphosphate.
* Phosphatidylinositol-3,4,5-trisphosphate activates AKT3/AKT2/AKT1.
* AKT3/AKT2/AKT1 indirectly activates JUN and the complex of IKBKB + IKBKG + CHUK.
* MAP3K1 activates MAP2K4 by phosphorylation.
* MAP2K4 activates MAPK8/MAPK10/MAPK9 by phosphorylation.
* MAPK8/MAPK10/MAPK9 activates JUN by phosphorylation.
* DLG1 activates PTEN/116484246 [PTEN].
* PTEN/116484246 [PTEN] inhibits Phosphatidylinositol-3,4,5-trisphosphate.
* 116477008 [CD3D]/116477006 [CD3E]/116477007 [CD3G] indirectly activates MAP3K3.
* LTBR indirectly activates MAP3K14.
* MAP3K14 activates CHUK by phosphorylation.
* CHUK activates RELB/NFKB2.
* RELB/NFKB2 induces expression of IL2, IL2RA, IL15, IL15RA, IL6, CSF2, LTA, BCL2L1 and XIAP/116479588 [XIAP].
* CD40 indirectly activates MAP3K14.
* TNFRSF13C indirectly activates MAP3K14.
* IKBKG activates CHUK.
* TGFB1/TGFB2/TGFB3 activates TGFBR1/TGFBR2.
* TGFBR1/TGFBR2 activates SMAD2/SMAD3 by phosphorylation.
* ADCY1 group (ADCY1, ADCY2, ADCY3, ADCY4, ADCY5, ADCY6, ADCY7, ADCY8, ADCY9) activates 3',5'-Cyclic AMP.
* 3',5'-Cyclic AMP activates PRKACG/PRKACB/PRKACA.
* PRKACG/PRKACB/PRKACA activates CREB1 group (CREB1, CREB3L4, CREB3, CREB3L1, CREB3L3, CREB3L2, ATF2, ATF4, CREB5, 116810327 [ATF4], 116460313 [ATF6B]) by phosphorylation.
* CREB1 group induces expression of CCND1.
* NFYB induces expression of 116460144 [MHC2] group (116460144 [MHC2], 116460248 [MHC2], 116460249 [MHC2], 116460315 [MHC2], 116460316 [MHC2], 116460317 [MHC2], 116460318 [MHC2], 116460319 [MHC2], 116460327 [MHC2], 116460328 [MHC2], 116460329 [MHC2], 116460331 [MHC2], 116460420 [MHC2]).
* The complex of SRF + ELK4 group (ELK4, ELK1, SPI1, ETS1, ETS2) induces expression of FOS, EGR1, FOSL1 and EGR2.
* TCF3 induces expression of POLB, LCK, BAX and CDKN2C.
* MYC induces expression of TERT.

## Genes
* 116460065: LOW QUALITY PROTEIN: farnesyl pyrophosphate synthase-like [K00787; EC 2.5.1.1, 2.5.1.10]
* FDPS (116469314): farnesyl pyrophosphate synthase isoform X1 [K00787; EC 2.5.1.1, 2.5.1.10]
* 116811113: farnesyl pyrophosphate synthase-like [K00787; EC 2.5.1.1, 2.5.1.10]
* PIK3CB (116462105): phosphatidylinositol 4,5-bisphosphate 3-kinase catalytic subunit beta isoform isoform X1 [K00922; EC 2.7.1.153]
* PIK3CA (116481263): phosphatidylinositol 4,5-bisphosphate 3-kinase catalytic subunit alpha isoform isoform X1 [K00922; EC 2.7.1.153]
* PIK3CD (116812889): phosphatidylinositol 4,5-bisphosphate 3-kinase catalytic subunit delta isoform isoform X1 [K00922; EC 2.7.1.153]
* PTEN (116457897): phosphatidylinositol 3,4,5-trisphosphate 3-phosphatase and dual-specificity protein phosphatase PTEN isoform X2 [K01110; EC 3.1.3.16, 3.1.3.48, 3.1.3.67]
* 116484246: phosphatidylinositol 3,4,5-trisphosphate 3-phosphatase and dual-specificity protein phosphatase PTEN-like [K01110; EC 3.1.3.16, 3.1.3.48, 3.1.3.67]
* MMP7 (116477414): matrilysin [K01397; EC 3.4.24.23]
* CDK4 (116480850): cyclin-dependent kinase 4 [K02089; EC 2.7.11.22]
* BAX (116478225): apoptosis regulator BAX isoform X3 [K02159]
* BUB3 (116482418): mitotic checkpoint protein BUB3 isoform X2 [K02180]
* CDK2 (116480938): cyclin-dependent kinase 2 isoform X1 [K02206; EC 2.7.11.22]
* CHEK1 (116477131): serine/threonine-protein kinase Chk1 [K02216; EC 2.7.11.1]
* POLB (116461830): DNA polymerase beta isoform X1 [K02330; EC 2.7.7.7, 4.2.99.-]
* ESPL1 (116481009): separin isoform X1 [K02365; EC 3.4.22.49]
* MAD2L1 (116463438): mitotic spindle assembly checkpoint protein MAD2A [K02537]
* NFKB1 (116483343): nuclear factor NF-kappa-B p105 subunit isoform X1 [K02580]
* PIK3R1 (116462749): phosphatidylinositol 3-kinase regulatory subunit alpha isoform X1 [K02649]
* PIK3R3 (116473104): phosphatidylinositol 3-kinase regulatory subunit gamma isoform X2 [K02649]
* PIK3R2 (116478691): phosphatidylinositol 3-kinase regulatory subunit beta [K02649]
* ETS1 (116477156): protein C-ets-1 isoform X1 [K02678]
* HRAS (116466571): GTPase HRas isoform X3 [K02833]
* TBPL1 (116472573): TATA box-binding protein-like 1 [K03120]
* TBP (116474201): TATA-box-binding protein [K03120]
* TBPL2 (116485087): TATA box-binding protein-like 2 [K03120]
* TNF (116460115): tumor necrosis factor isoform X2 [K03156]
* LTBR (116472576): tumor necrosis factor receptor superfamily member 3 isoform X1 [K03159]
* CD40 (116461078): tumor necrosis factor receptor superfamily member 5 isoform X1 [K03160]
* ANAPC1 (116482954): anaphase-promoting complex subunit 1 isoform X1 [K03348]
* ANAPC2 (116475913): anaphase-promoting complex subunit 2 isoform X1 [K03349]
* CDC27 (116475012): cell division cycle protein 27 homolog isoform X1 [K03350]
* ANAPC4 (116456708): anaphase-promoting complex subunit 4 isoform X1 [K03351]
* ANAPC5 (116477791): anaphase-promoting complex subunit 5 isoform X1 [K03352]
* CDC16 (116467598): cell division cycle protein 16 homolog isoform X1 [K03353]
* ANAPC7 (116477945): anaphase-promoting complex subunit 7 isoform X1 [K03354]
* CDC23 (116471550): cell division cycle protein 23 homolog isoform X1 [K03355]
* 116457933: anaphase-promoting complex subunit 10-like [K03357]
* ANAPC10 (116464543): anaphase-promoting complex subunit 10 isoform X2 [K03357]
* ANAPC11 (116483748): anaphase-promoting complex subunit 11 [K03358]
* CDC26 (116475564): anaphase-promoting complex subunit CDC26 [K03359]
* CDC20 (116473045): cell division cycle protein 20 homolog isoform X1 [K03363]
* 116475209: LOW QUALITY PROTEIN: cell division cycle protein 20 homolog [K03363]
* PRKACG (116458418): LOW QUALITY PROTEIN: cAMP-dependent protein kinase catalytic subunit gamma [K04345; EC 2.7.11.11]
* PRKACB (116469844): cAMP-dependent protein kinase catalytic subunit beta isoform X1 [K04345; EC 2.7.11.11]
* PRKACA (116478588): cAMP-dependent protein kinase catalytic subunit alpha isoform X1 [K04345; EC 2.7.11.11]
* PPP3CB (116459475): serine/threonine-protein phosphatase 2B catalytic subunit beta isoform isoform X1 [K04348; EC 3.1.3.16]
* PPP3CC (116461844): serine/threonine-protein phosphatase 2B catalytic subunit gamma isoform isoform X1 [K04348; EC 3.1.3.16]
* PPP3CA (116483814): protein phosphatase 3 catalytic subunit alpha isoform X1 [K04348; EC 3.1.3.16]
* MAP2K1 (116482295): dual specificity mitogen-activated protein kinase kinase 1 [K04368; EC 2.7.12.2]
* MAP2K2 (116483548): dual specificity mitogen-activated protein kinase kinase 2 [K04369; EC 2.7.12.2]
* 116814342: dual specificity mitogen-activated protein kinase kinase 2-like [K04369; EC 2.7.12.2]
* MAPK1 (116459126): mitogen-activated protein kinase 1 [K04371; EC 2.7.11.24]
* MAPK3 (116470222): mitogen-activated protein kinase 3 [K04371; EC 2.7.11.24]
* ATF4 (116458613): cyclic AMP-dependent transcription factor ATF-4 [K04374]
* 116810327: cyclic AMP-dependent transcription factor ATF-4 [K04374]
* ELK1 (116465188): ETS domain-containing protein Elk-1 [K04375]
* ELK4 (116457493): ETS domain-containing protein Elk-4 [K04376]
* MYC (116813588): myc proto-oncogene protein [K04377]
* SRF (116460349): serum response factor [K04378]
* FOS (116456218): protein c-Fos [K04379]
* IL1R1 (116483372): interleukin-1 receptor type 1 isoform X1 [K04386]
* IL1R2 (116483129): interleukin-1 receptor type 2 isoform X2 [K04387]
* TGFBR2 (116473711): TGF-beta receptor type-2 isoform X1 [K04388; EC 2.7.11.30]
* MAP3K1 (116462248): mitogen-activated protein kinase kinase kinase 1 isoform X1 [K04416; EC 2.7.11.25]
* MAP3K3 (116458740): mitogen-activated protein kinase kinase kinase 3 isoform X1 [K04421; EC 2.7.11.25]
* MAP2K4 (116459332): dual specificity mitogen-activated protein kinase kinase 4 isoform X2 [K04430; EC 2.7.12.2]
* MAPK8 (116460769): mitogen-activated protein kinase 8 isoform X1 [K04440; EC 2.7.11.24]
* MAPK10 (116463128): mitogen-activated protein kinase 10 isoform X1 [K04440; EC 2.7.11.24]
* MAPK9 (116471970): mitogen-activated protein kinase 9 isoform X1 [K04440; EC 2.7.11.24]
* NFATC1 (116468452): nuclear factor of activated T-cells, cytoplasmic 1 isoform X1 [K04446]
* JUN (116457363): transcription factor Jun [K04448]
* ATF2 (116810639): cyclic AMP-dependent transcription factor ATF-2 [K04450]
* TP53 (116459052): cellular tumor antigen p53 [K04451]
* AKT3 (116457903): RAC-gamma serine/threonine-protein kinase isoform X1 [K04456; EC 2.7.11.1]
* AKT2 (116480683): RAC-beta serine/threonine-protein kinase [K04456; EC 2.7.11.1]
* AKT1 (116485139): RAC-alpha serine/threonine-protein kinase isoform X1 [K04456; EC 2.7.11.1]
* MAP3K14 (116474979): mitogen-activated protein kinase kinase kinase 14 [K04466; EC 2.7.11.25]
* CHUK (116485121): inhibitor of nuclear factor kappa-B kinase subunit alpha isoform X1 [K04467; EC 2.7.11.10]
* NFKB2 (116484343): nuclear factor NF-kappa-B p100 subunit isoform X1 [K04469]
* EP300 (116458301): histone acetyltransferase p300 [K04498; EC 2.3.1.48]
* CREBBP (116462715): CREB-binding protein isoform X1 [K04498; EC 2.3.1.48]
* SMAD2 (116468563): mothers against decapentaplegic homolog 2 isoform X1 [K04500]
* SMAD4 (116468535): mothers against decapentaplegic homolog 4 [K04501]
* FOSL1 (116469025): fos-related antigen 1 [K04502]
* CCND1 (116469117): G1/S-specific cyclin-D1 [K04503]
* BCL2L1 (116461353): bcl-2-like protein 1 isoform X1 [K04570]
* TGFBR1 (116475322): TGF-beta receptor type-1 isoform X1 [K04674; EC 2.7.11.30]
* CDKN2B (116458432): cyclin-dependent kinase 4 inhibitor B [K04685]
* 116479588: LOW QUALITY PROTEIN: E3 ubiquitin-protein ligase XIAP-like [K04725; EC 2.3.2.27]
* XIAP (116484196): E3 ubiquitin-protein ligase XIAP [K04725; EC 2.3.2.27]
* ATM (116476898): serine-protein kinase ATM isoform X1 [K04728; EC 2.7.11.1]
* NFKBIA (116484638): NF-kappa-B inhibitor alpha [K04734]
* RELA (116469011): transcription factor p65 isoform X1 [K04735]
* IL2RA (116467163): interleukin-2 receptor subunit alpha isoform X1 [K05068]
* IL2RB (116458708): interleukin-2 receptor subunit beta [K05069]
* IL2RG (116464897): cytokine receptor common subunit gamma [K05070]
* IL15RA (116466882): interleukin-15 receptor subunit alpha isoform X1 [K05074]
* TNFRSF13C (116458548): tumor necrosis factor receptor superfamily member 13C [K05151]
* IL6 (116813186): interleukin-6 isoform X1 [K05405]
* CSF2 (116470324): granulocyte-macrophage colony-stimulating factor [K05427]
* IL2 (116479944): interleukin-2 [K05429]
* IL15 (116480086): interleukin-15 isoform X2 [K05433]
* LTA (116460113): lymphotoxin-alpha [K05468]
* ITGAL (116470180): integrin alpha-L [K05718]
* TSPO (116459498): translocator protein [K05770]
* LCK (116472414): tyrosine-protein kinase Lck [K05856; EC 2.7.10.2]
* VDAC1 (116471501): voltage-dependent anion-selective channel protein 1 [K05862]
* 116811837: voltage-dependent anion channel protein 1 [K05862]
* SLC25A31 (116463829): ADP/ATP translocase 4 [K05863]
* SLC25A4 (116466073): ADP/ATP translocase 1 [K05863]
* SLC25A6 (116811486): ADP/ATP translocase 3 [K05863]
* SLC25A5 (116811994): ADP/ATP translocase 2 [K05863]
* CREB1 (116810385): cyclic AMP-responsive element-binding protein 1 isoform X3 [K05870]
* 116461259: LOW QUALITY PROTEIN: histone acetyltransferase KAT2B-like [K06062; EC 2.3.1.48]
* KAT2B (116473748): histone acetyltransferase KAT2B [K06062; EC 2.3.1.48]
* KAT2A (116474854): histone acetyltransferase KAT2A [K06062; EC 2.3.1.48]
* PPP3R2 (116475348): calcineurin subunit B type 2 [K06268]
* PPP3R1 (116483520): calcineurin subunit B type 1 isoform X2 [K06268]
* TLN1 (116475069): talin-1 isoform X1 [K06271]
* TLN2 (116481428): talin-2 isoform X1 [K06271]
* 116477008: T-cell surface glycoprotein CD3 delta chain isoform X2 [K06450]
* 116477006: T-cell surface glycoprotein CD3 epsilon chain [K06451]
* 116477007: T-cell surface glycoprotein CD3 gamma chain [K06452]
* CD4 (116472598): T-cell surface glycoprotein CD4 [K06454]
* ITGB2 (116482555): integrin beta-2 isoform X1 [K06464]
* ICAM1 (116478438): intercellular adhesion molecule 1 [K06490]
* RB1 (116467261): retinoblastoma-associated protein isoform X1 [K06618]
* E2F3 (116459750): transcription factor E2F3 isoform X2 [K06620]
* 116458431: cyclin-dependent kinase inhibitor 2A [K06621]
* CDKN2C (116473141): cyclin-dependent kinase 4 inhibitor C [K06622]
* CDKN1A (116460475): cyclin-dependent kinase inhibitor 1 isoform X1 [K06625]
* CCNE1 (116478827): G1/S-specific cyclin-E1 isoform X1 [K06626]
* CCNE2 (116813431): G1/S-specific cyclin-E2 isoform X1 [K06626]
* CCNA2 (116463537): cyclin-A2 [K06627]
* CCNA1 (116467081): cyclin-A1 isoform X1 [K06627]
* PTTG2 (116457097): securin-2 [K06635]
* PTTG1 (116471799): securin [K06635]
* 116813227: securin [K06635]
* BUB1B (116481691): mitotic checkpoint serine/threonine-protein kinase BUB1 beta isoform X1 [K06637; EC 2.7.11.1]
* ATR (116462002): serine/threonine-protein kinase ATR [K06640; EC 2.7.11.1]
* CHEK2 (116458592): serine/threonine-protein kinase Chk2 [K06641; EC 2.7.11.1]
* MAD1L1 (116463000): mitotic spindle assembly checkpoint protein MAD1 isoform X1 [K06679]
* NRP1 (116461836): neuropilin-1 isoform X2 [K06724]
* 116459773: saoe class I histocompatibility antigen, A alpha chain-like [K06751]
* 116460053: patr class I histocompatibility antigen, A-126 alpha chain [K06751]
* 116460055: patr class I histocompatibility antigen, alpha chain E isoform X1 [K06751]
* 116460058: patr class I histocompatibility antigen, CH28 alpha chain [K06751]
* 116460103: class I histocompatibility antigen, Gogo-B*0102 alpha chain isoform X1 [K06751]
* 116460144: HLA class II histocompatibility antigen, DO alpha chain [K06752]
* 116460248: HLA class II histocompatibility antigen, DP alpha 1 chain [K06752]
* 116460249: HLA class II histocompatibility antigen, DP beta 1 chain [K06752]
* 116460315: HLA class II histocompatibility antigen, DQ beta 1 chain isoform X2 [K06752]
* 116460316: HLA class II histocompatibility antigen, DRB1 beta chain [K06752]
* 116460317: HLA class II histocompatibility antigen, DQ alpha 2 chain-like [K06752]
* 116460318: HLA class II histocompatibility antigen, DQ alpha 1 chain-like [K06752]
* 116460319: HLA class II histocompatibility antigen, DR alpha chain [K06752]
* 116460327: HLA class II histocompatibility antigen, DQ alpha 2 chain [K06752]
* 116460328: HLA class II histocompatibility antigen, DQ beta 2 chain isoform X1 [K06752]
* 116460329: HLA class II histocompatibility antigen, DM beta chain [K06752]
* 116460331: HLA class II histocompatibility antigen, DM alpha chain [K06752]
* 116460420: HLA class II histocompatibility antigen, DO beta chain isoform X1 [K06752]
* IKBKB (116461632): inhibitor of nuclear factor kappa-B kinase subunit beta isoform X1 [K07209; EC 2.7.11.10]
* IKBKG (116464818): NF-kappa-B essential modulator isoform X2 [K07210]
* 116463710: solute carrier family 2, facilitated glucose transporter member 1 [K07299]
* 116463723: solute carrier family 2, facilitated glucose transporter member 1 [K07299]
* KRAS (116472788): GTPase KRas isoform X1 [K07827]
* NRAS (116469568): GTPase NRas [K07828]
* 116457394: LOW QUALITY PROTEIN: GTP-binding nuclear protein Ran-like [K07936]
* RAN (116477680): GTP-binding nuclear protein Ran [K07936]
* 116480354: GTP-binding nuclear protein Ran-like [K07936]
* ADCY1 (116812469): adenylate cyclase type 1 [K08041; EC 4.6.1.1]
* ADCY2 (116457100): LOW QUALITY PROTEIN: adenylate cyclase type 2 [K08042; EC 4.6.1.1]
* ADCY3 (116480405): adenylate cyclase type 3 isoform X1 [K08043; EC 4.6.1.1]
* ADCY4 (116484980): adenylate cyclase type 4 isoform X1 [K08044; EC 4.6.1.1]
* ADCY5 (116466852): adenylate cyclase type 5 [K08045; EC 4.6.1.1]
* ADCY6 (116461805): adenylate cyclase type 6 [K08046; EC 4.6.1.1]
* ADCY7 (116471246): adenylate cyclase type 7 isoform X1 [K08047; EC 4.6.1.1]
* ADCY8 (116813595): adenylate cyclase type 8 isoform X1 [K08048; EC 4.6.1.1]
* ADCY9 (116462297): adenylate cyclase type 9 isoform X2 [K08049; EC 4.6.1.1]
* CANX (116471943): calnexin isoform X1 [K08054]
* B2M (116482632): beta-2-microglobulin isoform X1 [K08055]
* CALR (116478555): calreticulin [K08057]
* NFYB (116478021): nuclear transcription Y subunit beta [K08065]
* TRRAP (116810887): transformation/transcription domain-associated protein [K08874]
* CREB5 (116812715): cyclic AMP-responsive element-binding protein 5 isoform X5 [K09047]
* CREB3L4 (116469376): cyclic AMP-responsive element-binding protein 3-like protein 4 isoform X1 [K09048]
* CREB3 (116475074): cyclic AMP-responsive element-binding protein 3 [K09048]
* CREB3L1 (116476303): cyclic AMP-responsive element-binding protein 3-like protein 1 [K09048]
* CREB3L3 (116483538): cyclic AMP-responsive element-binding protein 3-like protein 3 isoform X1 [K09048]
* CREB3L2 (116814406): cyclic AMP-responsive element-binding protein 3-like protein 2 [K09048]
* 116460313: cyclic AMP-dependent transcription factor ATF-6 beta [K09049]
* TCF3 (116484011): transcription factor E2-alpha [K09063]
* EGR1 (116471556): early growth response protein 1 [K09203]
* RELB (116482928): transcription factor RelB isoform X1 [K09253]
* MSX1 (116456956): homeobox protein MSX [K09341]
* MSX2 (116471872): homeobox protein MSX [K09341]
* E2F2 (116813063): transcription factor E2F2 isoform X1 [K09389]
* SPI1 (116476275): transcription factor PU.1 isoform X1 [K09438]
* CCND2 (116472548): G1/S-specific cyclin-D2 [K10151]
* CCND3 (116460133): G1/S-specific cyclin-D3 isoform X1 [K10152]
* TERT (116456568): telomerase reverse transcriptase [K11126; EC 2.7.7.49]
* JAK1 (116457829): tyrosine-protein kinase JAK1 isoform X1 [K11217; EC 2.7.10.2]
* JAK3 (116478681): tyrosine-protein kinase JAK3 isoform X1 [K11218; EC 2.7.10.2]
* 116474862: signal transducer and activator of transcription 5A [K11223]
* STAT5B (116474861): signal transducer and activator of transcription 5B isoform X1 [K11224]
* KAT5 (116469013): histone acetyltransferase KAT5 isoform X1 [K11304; EC 2.3.1.48]
* DLG1 (116480008): disks large homolog 1 isoform X1 [K12076]
* 116458026: anaphase-promoting complex subunit 13-like [K12456]
* ANAPC13 (116462032): anaphase-promoting complex subunit 13 [K12456]
* EGR2 (116458500): early growth response protein 2 [K12496]
* TGFB1 (116480647): transforming growth factor beta-1 proprotein [K13375]
* TGFB2 (116457529): transforming growth factor beta-2 proprotein isoform X1 [K13376]
* TGFB3 (116456166): transforming growth factor beta-3 proprotein [K13377]
* 116464207: exportin-1 [K14290]
* 116464463: exportin-1 [K14290]
* XPO1 (116482965): exportin-1 [K14290]
* VDAC2 (116459956): voltage-dependent anion-selective channel protein 2 [K15040]
* VDAC3 (116461833): voltage-dependent anion-selective channel protein 3 isoform X1 [K15041]
* RANBP3 (116478315): Ran-binding protein 3 [K15304]
* VAC14 (116471479): vacuole morphology and inheritance protein 14 [K15305]
* RANBP1 (116459259): Ran-binding protein 1 [K15306]
* 116464964: Ran-binding protein 1 [K15306]
* ZFP36 (116480712): mRNA decay activator protein ZFP36 [K15308]
* CRTC1 (116478717): CREB-regulated transcription coactivator 1 [K15309]
* CRTC2 (116469375): CREB-regulated transcription coactivator 2 isoform X1 [K16333]
* 116463304: CREB-regulated transcription coactivator 3 [K16334]
* 116463644: CREB-regulated transcription coactivator 3 [K16334]
* NFATC2 (116461045): nuclear factor of activated T-cells, cytoplasmic 2 isoform X1 [K17332]
* NFATC3 (116471414): nuclear factor of activated T-cells, cytoplasmic 3 isoform X2 [K17333]
* NFATC4 (116484619): nuclear factor of activated T-cells, cytoplasmic 4 isoform X2 [K17334]
* E2F1 (116461337): transcription factor E2F1 [K17454]
* 116463533: G2/mitotic-specific cyclin-B2 [K21770]
* 116463752: G2/mitotic-specific cyclin-B2 [K21770]
* ETS2 (116481761): C-ets-2 [K21932]
* SMAD3 (116482351): mothers against decapentaplegic homolog 3 isoform X2 [K23605]
* ANAPC15 (116476630): anaphase-promoting complex subunit 15 isoform X1 [K25228]
* 116810477: anaphase-promoting complex subunit 15 [K25228]
* ANAPC16 (116459230): anaphase-promoting complex subunit 16 [K25229]
